Teichoic acid biosynthesis - Paenibacillus bovis
KEGG pathway pbv00552
Organism: Paenibacillus bovis (Prokaryotes > Bacteria > Bacilli > Paenibacillus)
Projected from a reference pathway through KEGG orthologs, so not all of it need apply to this organism.
Class: Metabolism > Glycan biosynthesis and metabolism

Reactions
- di-trans,poly-cis-Undecaprenyl diphosphate => di-trans,poly-cis-Undecaprenyl phosphate. di-trans,poly-cis-Undecaprenyl diphosphate + H2O <=> di-trans,poly-cis-Undecaprenyl phosphate + Orthophosphate (R05627, EC 3.6.1.27). Catalysed by undecaprenyl-diphosphatase: AR543_00530; undecaprenyl-diphosphatase: AR543_09100, AR543_13010.
- UDP-N-acetyl-D-glucosamine + di-trans,poly-cis-Undecaprenyl phosphate => N-Acetyl-alpha-D-glucosaminyl-diphospho-ditrans,octacis-undecaprenol. UDP-N-acetyl-D-glucosamine + di-trans,poly-cis-Undecaprenyl phosphate <=> N-Acetyl-alpha-D-glucosaminyl-diphospho-ditrans,octacis-undecaprenol + UMP (R12859, EC 2.7.8.33). Catalysed by UDP-GlcNAc:undecaprenyl-phosphate/decaprenyl-phosphate GlcNAc-1-phosphate transferase: AR543_22590.
- N-Acetyl-alpha-D-glucosaminyl-diphospho-ditrans,octacis-undecaprenol + UDP-N-acetyl-D-mannosamine => N-Acetyl-beta-D-mannosaminyl-(1->4)-N-acetyl-alpha-D-glucosaminyl-diphospho-ditrans,octacis-undecaprenol. UDP-N-acetyl-D-mannosamine + N-Acetyl-alpha-D-glucosaminyl-diphospho-ditrans,octacis-undecaprenol <=> N-Acetyl-beta-D-mannosaminyl-(1->4)-N-acetyl-alpha-D-glucosaminyl-diphospho-ditrans,octacis-undecaprenol + UDP (R06129, EC 2.4.1.187). Catalysed by N-acetylglucosaminyldiphosphoundecaprenol N-acetyl-beta-D-mannosaminyltransferase: AR543_22595.
- UDP-D-glucose + 1,2-Diacyl-sn-glycerol => beta-Glc-DAG. UDP-D-glucose + 1,2-Diacyl-sn-glycerol <=> UDP + beta-Glc-DAG (R12898, EC 2.4.1.315). Catalysed by processive 1,2-diacylglycerol beta-glucosyltransferase: AR543_05190, AR543_09095.
- UDP-D-glucose + beta-Glc-DAG => Glc2-DAG. UDP-D-glucose + beta-Glc-DAG <=> UDP + Glc2-DAG (R12899, EC 2.4.1.315). Catalysed by processive 1,2-diacylglycerol beta-glucosyltransferase: AR543_05190, AR543_09095.
- Phosphatidylglycerol + Glc2-DAG => GroP-Glc2DAG. Phosphatidylglycerol + Glc2-DAG <=> 1,2-Diacyl-sn-glycerol + GroP-Glc2DAG (R12900, EC 2.7.8.20). Catalysed by lipoteichoic acid synthase: AR543_10250.
- Phosphatidylglycerol + GroP-Glc2DAG => Polyglycerolphosphate lipoteichoic acid. n Phosphatidylglycerol + GroP-Glc2DAG <=> n 1,2-Diacyl-sn-glycerol + Polyglycerolphosphate lipoteichoic acid (R12901). Catalysed by lipoteichoic acid synthase: AR543_10250.
- Phosphatidylglycerol + GroP-Gal-Glc-DAG => Polyglycerolphosphate lipoteichoic acid. n Phosphatidylglycerol + GroP-Gal-Glc-DAG <=> n 1,2-Diacyl-sn-glycerol + Polyglycerolphosphate lipoteichoic acid (R12813). Catalysed by lipoteichoic acid synthase: AR543_10250.

Other genes on the map
- AR543_14320: transcriptional regulator [K01005; EC 2.7.8.-]
- AR543_17975: transcriptional regulator [K01005; EC 2.7.8.-]
- AR543_05615: transcriptional regulator [K01005; EC 2.7.8.-]
- AR543_02750: transcriptional regulator [K01005; EC 2.7.8.-]
- AR543_12485: transcriptional regulator [K01005; EC 2.7.8.-]
